# Cyanoamino acid metabolism - Desulfobulbus oligotrophicus
KEGG pathway dog00460
Organism: Desulfobulbus oligotrophicus (Prokaryotes > Bacteria > Thermodesulfobacteriota > Desulfobulbus)
The steps and any description are KEGG's general ones. This genome's genes are matched to them by orthology.
Class: Metabolism > Metabolism of other amino acids

Reactions
  L-Asparagine => L-Aspartate. L-Asparagine + H2O <=> L-Aspartate + Ammonia (R00485, EC 3.5.1.1). Catalysed by L-asparaginase: HP555_08830.
  Glycine <=> L-Serine. 5,10-Methylenetetrahydrofolate + Glycine + H2O <=> Tetrahydrofolate + L-Serine (R00945, EC 2.1.2.1). Catalysed by glycine hydroxymethyltransferase: HP555_07960.
